Glycine biosynthesis in Paenibacillus antarcticus

Class: Amino-acid biosynthesis. Proteins placed by automatic annotation (unreviewed entries).

Sub-pathway: glycine from L-serine
Step 1 of 1: glycine hydroxymethyltransferase (EC 2.1.2.1). Genes: glyA (PBAT_05525, A0A168QFU5)
  (6R)-5,10-methylene-5,6,7,8-tetrahydrofolate + glycine + H2O = (6S)-5,6,7,8-tetrahydrofolate + L-serine [RHEA:15481]
